DTTP biosynthesis in Mongoliitalea lutea

Class: Pyrimidine metabolism. Proteins placed by automatic annotation (unreviewed entries).

Member: thymidylate synthase (EC 2.1.1.45). Genes: thyA (GCM10008106_17490, A0A8J3CWJ4)
  dUMP + (6R)-5,10-methylene-5,6,7,8-tetrahydrofolate = 7,8-dihydrofolate + dTMP [RHEA:12104]
